A KEGG organism pathway
Organism: Cyphomyrmex costatus (Eukaryotes > Animals > Insects > Hymenoptera)
The steps and any description are KEGG's general ones. This genome's genes are matched to them by orthology.
Only part of this genome's gene assignments is listed here.

Genes
Egfr (108781142): epidermal growth factor receptor [K04361; EC 2.7.10.1]
108780330: CD63 antigen-like [K06497]
108779720: CD81 antigen [K06508]
Lamp1 (108776755): lysosomal-associated membrane protein 1/2 [K06528]
TSG101 (108777980): ESCRT-I complex subunit TSG101 [K12183]
Chmp1 (108780410): charged multivesicular body protein 1 [K12197]
ALiX (108773351): programmed cell death 6-interacting protein [K12200]
emp (108781828): scavenger receptor class B member 1 isoform X1 [K13885]
108777037: charged multivesicular body protein 7 [K15053]
Ist1 (108780438): vacuolar protein sorting-associated protein IST1 [K19476]

The pathway described above: Virion - Hepatitis viruses - Cyphomyrmex costatus
KEGG pathway ccoa03272
Class: Genetic Information Processing > Information processing in viruses
